Secondary bile acid biosynthesis - Legionella spiritensis
KEGG pathway lss00121
Organism: Legionella spiritensis (Prokaryotes > Bacteria > other Gammaproteobacteria > Legionella)
Projected from a reference pathway through KEGG orthologs, so not all of it need apply to this organism.
Class: Metabolism > Lipid metabolism

The secondary bile acids are derived from the primary bile acids by the enzymatic action of intestinal bacteria through the process of deconjugation and dehydroxylation. The secondary bile acids in humans include deoxycholic acid and lithocholic acid, formed from the 7alpha-dehydroxylation of cholic acid and chenodeoxycholic acid, respectively.

Genes
  yxeI (NCTC12082_00361): choloylglycine hydrolase [K01442; EC 3.5.1.24]
